TNFAIP8L2: predicted functional interactions
Reactome functional interaction network. Organism: Homo sapiens.

TNFAIP8L2 has a predicted functional interaction (classifier score) with BTK (0.89), C1QA (0.90), C1QB (0.93), C1QC (0.94), CD180 (0.89), CD300A (0.90), CD86 (0.90), CLEC4A (0.90), CORO1A (0.92), CSF1R (0.89), CYBB (0.92), FCER1G (0.93), FCGR1A (0.90), FCGR1BP (0.88), HCK (0.94), LAIR1 (0.93), LAPTM5 (0.89), LILRB1 (0.89), LILRB2 (0.90), LILRB4 (0.89), LST1 (0.89), LY86 (0.92), MPEG1 (0.93), NLRC4 (0.89), RNASE6 (0.91), SIGLEC10 (0.89), TLR7 (0.89), TYROBP (0.93), WAS (0.90).